MapMan bin: Cellular respiration > pyruvate oxidation > mitochondrial pyruvate dehydrogenase complex > component E2
Species: Musa acuminata
Database: MapMan bin assignment (PLAZA 5.0)
Identifier: 2.2.1.2
Parent bin: Cellular respiration > pyruvate oxidation > mitochondrial pyruvate dehydrogenase complex

Genes assigned to this bin (2):
- Ma08_g17990
- Ma10_g09080
